EMBL GEMs Neomegalonema perideroedes DSM 15528: Valine, leucine, and isoleucine metabolism
Organism: Neomegalonema perideroedes DSM 15528
18 reactions and 14 genes.
The model file names no subsystems; reactions are grouped by the subsystem or pathway that their identifiers have in BiGG, VMH, KEGG or MetaCyc, so a group may be only a fragment of its pathway.

- H2O + (S)-3-Hydroxyisobutyryl-CoA => CoA + H+ + 3-Hydroxy-2-methylpropanoate in the cytosol. 3-hydroxyisobutyryl-CoA hydrolase (EC 3.1.2.4), no gene assigned.
- NAD+ + 3-Hydroxy-2-methylpropanoate => H+ + NADH + (S)-Methylmalonate semialdehyde in the cytosol. 3-hydroxyisobutyrate dehydrogenase (EC 1.1.1.35), encoded by WP_018631639.1.
- H+ + 2 Pyruvate => (S)-2-Acetolactate + CO2 in the cytosol. Acetolactate synthase (EC 2.2.1.6), encoded by WP_018631541.1 and WP_018631542.1.
- (R)-2,3-Dihydroxy-3-methylbutanoate + NADP+ <=> (S)-2-Acetolactate + H+ + NADPH in the cytosol. Ketol-acid reductoisomerase (2,3-dihydroxy-3-methylbutanoate) (EC 1.1.1.86), encoded by WP_018631874.1.
- O2 + 2 Isobutyryl-CoA => 2 H2O + 2 2-Methylprop-2-enoyl-CoA in the cytosol. Acyl CoA dehydrogenase  isobutyryl CoA (EC 1.3.99.2), encoded by WP_018631638.1.
- (R)-2,3-Dihydroxy-3-methylbutanoate => 3-Methyl-2-oxobutanoate + H2O in the cytosol. Dihydroxy-acid dehydratase (2,3-dihydroxy-3-methylbutanoate) (EC 4.2.1.9), encoded by WP_018632814.1 or WP_018633918.1.
- 3-Methyl-2-oxobutanoate + Acetyl-CoA + H2O => 3-Carboxy-3-hydroxy-4-methylpentanoate + CoA + H+ in the cytosol. 2-isopropylmalate synthase (EC 2.3.3.13), encoded by WP_018632221.1.
- 2-Isopropylmaleate + H2O <=> 3-Carboxy-3-hydroxy-4-methylpentanoate in the cytosol. 2-isopropylmalate hydratase (EC 4.2.1.33), encoded by WP_018632362.1 or (WP_018631398.1 and WP_018632362.1).
- 2-Oxoglutarate + L-Valine <=> 3-Methyl-2-oxobutanoate + L-Glutamate in the cytosol. Valine transaminase (EC 2.6.1.6), encoded by WP_018632683.1.
- 2-Oxoglutarate + L-Isoleucine <=> (S)-3-Methyl-2-oxopentanoate + L-Glutamate in the cytosol. Isoleucine transaminase (EC 2.6.1.42), encoded by WP_018632683.1.
- 4-Methyl-2-oxopentanoate + L-Glutamate => 2-Oxoglutarate + L-Leucine in the cytosol. Leucine transaminase (irreversible) (EC 2.6.1.67), encoded by WP_018632683.1.
- 3-Carboxy-2-hydroxy-4-methylpentanoate + NAD+ => 3-Carboxy-4-methyl-2-oxopentanoate + H+ + NADH in the cytosol. 3-isopropylmalate dehydrogenase (EC 1.1.1.85), encoded by WP_018633243.1.
- 3-Carboxy-4-methyl-2-oxopentanoate + H+ => 4-Methyl-2-oxopentanoate + CO2 in the cytosol. 2-Oxo-4-methyl-3-carboxypentanoate decarboxylation (EC 1.1.1.85), spontaneous (no gene).
- 3-Carboxy-2-hydroxy-4-methylpentanoate <=> 2-Isopropylmaleate + H2O in the cytosol. 3-isopropylmalate dehydratase (EC 4.2.1.33), encoded by WP_018632362.1 or (WP_018631398.1 and WP_018632362.1).
- L-Threonine => 2-Oxobutanoate + Ammonium in the cytosol. L-threonine deaminase (EC 4.3.1.19), encoded by WP_018631325.1 or WP_018633082.1.
- 2-Oxobutanoate + H+ + Pyruvate => (S)-2-Aceto-2-hydroxybutanoate + CO2 in the cytosol. 2-aceto-2-hydroxybutanoate synthase (EC 2.2.1.6), encoded by WP_018631541.1 and WP_018631542.1.
- (S)-2-Aceto-2-hydroxybutanoate + H+ + NADPH <=> (R)-2,3-Dihydroxy-3-methylpentanoate + NADP+ in the cytosol. Ketol-acid reductoisomerase (2-Acetolactate) (EC 1.1.1.86), encoded by WP_018631874.1.
- (R)-2,3-Dihydroxy-3-methylpentanoate => (S)-3-Methyl-2-oxopentanoate + H2O in the cytosol. Dihydroxy-acid dehydratase (2,3-dihydroxy-3-methylpentanoate) (EC 4.2.1.9), encoded by WP_018632814.1 or WP_018633918.1.

Genes: WP_018631541.1, WP_018631542.1, WP_018631638.1, WP_018632814.1, WP_018633918.1, WP_018631639.1, WP_018632683.1, WP_018633243.1, WP_018632362.1, WP_018631398.1, WP_018632221.1, WP_018631874.1, WP_018631325.1, WP_018633082.1